FMN biosynthesis in Georgenia satyanarayanai

Class: Cofactor biosynthesis. Proteins placed by automatic annotation (unreviewed entries).

Sub-pathway: FMN from riboflavin (ATP route)
Step 1 of 1: riboflavin kinase (EC 2.7.1.26); FAD synthase (EC 2.7.7.2). Genes: SAMN05216184_105130 (A0A2Y9AF21)
  riboflavin + ATP = FMN + ADP + H(+) [RHEA:14357]
  FMN + ATP + H(+) = FAD + diphosphate [RHEA:17237]
